EMBL GEMs Mycobacterium mucogenicum CSUR P2099: Pyrimidine metabolism
Organism: Mycobacterium mucogenicum CSUR P2099
3 reactions and 2 genes.
The model file names no subsystems; reactions are grouped by the subsystem or pathway that their identifiers have in BiGG, VMH, KEGG or MetaCyc, so a group may be only a fragment of its pathway.

reaction | equation | compartment | EC | gene rule | PMID
DCTP deaminase | CTP + H+ + H2O → Ammonium + UTP | cytosol | 3.5.4.13 | dcd [WP_053854696_1] | -
ITP:cytidine 5'-phosphotransferase | Cytidine + ITP → CMP + H+ + IDP | cytosol | 2.7.1.48 | BN2644_RS26315 [WP_036427295_1] | -
Uridine kinase (ITP:Uridine) | ITP + Uridine → H+ + IDP + UMP | cytosol | 2.7.1.48 | BN2644_RS26315 [WP_036427295_1] | -

Genes: dcd, BN2644_RS26315